MapMan bin: Lipid metabolism > lipid degradation > phospholipase activities > phospholipase C activities
Species: Pisum sativum
Database: MapMan bin assignment (PLAZA 5.0)
Identifier: 5.7.2.3
Parent bin: Lipid metabolism > lipid degradation > phospholipase activities
Child terms with annotated genes: Lipid metabolism > lipid degradation > phospholipase activities > phospholipase C activities > phospholipase C (nPLC) (4)

Lipid metabolism > lipid degradation > phospholipase activities > phospholipase C activities > phospholipase C (nPLC) (4):
Psat5g052000 Psat5g158600 Psat5g187360 Psat4g207280
